Hydrogen sulfide biosynthesis in Fusarium sporotrichioides

Class: Sulfur metabolism. Proteins placed by automatic annotation (unreviewed entries).

Sub-pathway: sulfite from sulfate
Step 1 of 3: sulfate adenylyltransferase (EC 2.7.7.4); adenylyl-sulfate kinase (EC 2.7.1.25). Genes: MET3 (FSPOR_1475, A0A395SQP7)
  sulfate + ATP + H(+) = adenosine 5'-phosphosulfate + diphosphate [RHEA:18133]
  adenosine 5'-phosphosulfate + ATP = 3'-phosphoadenylyl sulfate + ADP + H(+) [RHEA:24152]
Step 2 of 3: adenylyl-sulfate kinase (EC 2.7.1.25). Genes: FSPOR_13 (A0A395SWZ7)
  adenosine 5'-phosphosulfate + ATP = 3'-phosphoadenylyl sulfate + ADP + H(+) [RHEA:24152]
